Pyridoxal 5'-phosphate biosynthesis in Gardnerella greenwoodii

Class: Cofactor biosynthesis. Proteins placed by automatic annotation (unreviewed entries).

Member: pyridoxal 5'-phosphate synthase (glutamine hydrolyzing) (EC 4.3.3.6). Genes: pdxS (CJ216_01025, A0A2N6RX75)
  aldehydo-D-ribose 5-phosphate + D-glyceraldehyde 3-phosphate + L-glutamine = pyridoxal 5'-phosphate + L-glutamate + phosphate + 3 H2O + H(+) [RHEA:31507]
Member: pyridoxal 5'-phosphate synthase (glutamine hydrolyzing) (EC 4.3.3.6); glutaminase (EC 3.5.1.2). Genes: pdxT (CJ216_01020, A0A2N6RZI7)
  aldehydo-D-ribose 5-phosphate + D-glyceraldehyde 3-phosphate + L-glutamine = pyridoxal 5'-phosphate + L-glutamate + phosphate + 3 H2O + H(+) [RHEA:31507]
  L-glutamine + H2O = L-glutamate + NH4(+) [RHEA:15889]
